A KEGG organism pathway
Organism: Rhodobacter xanthinilyticus (Prokaryotes > Bacteria > Alphaproteobacteria > Rhodobacter)
Derived from the reference map by orthology, which does not show that the pathway is active here.

Genes
  LPB142_04120: single-stranded-DNA-specific exonuclease RecJ [K07462; EC 3.1.-.-]
  LPB142_09485: single-stranded DNA-binding protein [K03111]
  LPB142_17550: single-stranded DNA-binding protein [K03111]
  LPB142_17845: single-stranded DNA-binding protein [K03111]
  LPB142_18025: single-stranded DNA-binding protein [K03111]
  LPB142_00015: DNA replication/repair protein RecF [K03629]
  LPB142_14100: DNA repair protein RecO [K03584]
  LPB142_14820: recombination protein RecR [K06187]
  LPB142_09080: recombinase RecA [K03553]
  LPB142_15055: DNA polymerase I [K02335; EC 2.7.7.7]
  LPB142_14495: Holliday junction DNA helicase RuvA [K03550]
  LPB142_14490: Holliday junction DNA helicase RuvB [K03551; EC 5.6.2.4]
  LPB142_14500: crossover junction endodeoxyribonuclease RuvC [K01159; EC 3.1.21.10]
  LPB142_10060: ATP-dependent DNA helicase RecG [K03655; EC 5.6.2.4]
  LPB142_04445: DNA polymerase III subunit alpha [K02337; EC 2.7.7.7]
  LPB142_00010: DNA polymerase III subunit beta [K02338; EC 2.7.7.7]
  LPB142_14810: DNA polymerase III subunit gamma/tau [K02343; EC 2.7.7.7]
  LPB142_01920: DNA polymerase III subunit delta [K02340; EC 2.7.7.7]
  LPB142_12775: DNA polymerase III subunit delta' [K02341; EC 2.7.7.7]
  LPB142_01135: DNA polymerase III subunit epsilon [K02342; EC 2.7.7.7]
  LPB142_11670: DNA polymerase III subunit epsilon [K02342; EC 2.7.7.7]
  LPB142_10185: DNA polymerase III subunit chi [K02339; EC 2.7.7.7]
  LPB142_13525: primosomal protein N' [K04066; EC 5.6.2.4]

This pathway is Homologous recombination - Rhodobacter xanthinilyticus.
KEGG pathway rhp03440
Class: Genetic Information Processing > Replication and repair
